MapMan bin: Protein modification > acetylation > NatB N-terminal acetylase complex > catalytic component NAA20
Species: Beta vulgaris subsp. vulgaris
Database: MapMan bin assignment (MapMan store resource 534)
Identifier: 18.2.2.1
Parent bin: Protein modification > acetylation > NatB N-terminal acetylase complex

Genes assigned to this bin (1):
- bv7_161240_rdgo
